Generation of precursor metabolites and energy

Organism: Triticum dicoccoides
Source: Plant Reactome R-TDI-2961031; GO: generation of precursor metabolites and energy (GO:0006091)

Inferred computationally, by protein orthology, from the curated rice pathway; names of forms and residue numbers follow that pathway's proteins.

Parent pathway: Metabolism and regulation
Child pathways:
- Mitochondrial pyruvate metabolism
- TCA cycle (plant)

Participating genes (sub-pathways included) (44): LOC119276401, LOC119291945, LOC119293066, LOC119316489, LOC119318579, LOC119320043, LOC119322385, LOC119324861, LOC119335465, LOC119349661, LOC119352388, LOC119353088, LOC119354298, LOC119354642, LOC119363463, LOC119363581, LOC119363842, LOC119368852, TRIDC1AG009170, TRIDC1AG026600, TRIDC1BG011360, TRIDC2AG004360, TRIDC2AG023900, TRIDC2AG032180, TRIDC2AG049220, TRIDC2AG080530, TRIDC2BG004950, TRIDC2BG010610, TRIDC2BG029280, TRIDC2BG051740, TRIDC3AG035180, TRIDC3BG073790, TRIDC4AG019190, TRIDC4BG030430, TRIDC5AG031550, TRIDC5AG071920, TRIDC5BG033240, TRIDC6AG029810, TRIDC6AG032470, TRIDC6AG034990, TRIDC6BG036560, TRIDC6BG041700, TRIDC7AG043840, TRIDC7BG035140